Gluconeogenesis in Diaporthe helianthi

Class: Carbohydrate biosynthesis. Proteins placed by automatic annotation (unreviewed entries).

Member: triose-phosphate isomerase (EC 5.3.1.1). Genes: DHEL01_v212578 (A0A2P5HFJ8), DHEL01_v201159 (A0A2P5ID73)
  D-glyceraldehyde 3-phosphate = dihydroxyacetone phosphate [RHEA:18585]
Member: phosphoenolpyruvate carboxykinase (ATP) (EC 4.1.1.49). Genes: DHEL01_v204199 (A0A2P5I4E3)
  oxaloacetate + ATP = phosphoenolpyruvate + ADP + CO2 [RHEA:18617]
Member: pyruvate carboxylase (EC 6.4.1.1). Genes: DHEL01_v207112 (A0A2P5HW64)
  hydrogencarbonate + pyruvate + ATP = oxaloacetate + ADP + phosphate + H(+) [RHEA:20844]
